XMP biosynthesis via salvage pathway in Roseovarius bejariae

Class: Purine metabolism. Proteins placed by automatic annotation (unreviewed entries).

Sub-pathway: XMP from xanthine
Step 1 of 1: xanthine phosphoribosyltransferase (EC 2.4.2.22); hypoxanthine phosphoribosyltransferase (EC 2.4.2.8). Genes: gpt (FDP25_01135, A0A844CS01)
  XMP + diphosphate = xanthine + 5-phospho-alpha-D-ribose 1-diphosphate [RHEA:10800]
  IMP + diphosphate = hypoxanthine + 5-phospho-alpha-D-ribose 1-diphosphate [RHEA:17973]
  GMP + diphosphate = guanine + 5-phospho-alpha-D-ribose 1-diphosphate [RHEA:25424]
